Peptidoglycan recycling in Sulfitobacter sabulilitoris

Class: Cell wall biogenesis. Proteins placed by automatic annotation (unreviewed entries).

Member: anhydro-N-acetylmuramic acid kinase (EC 2.7.1.170). Genes: anmK (FDT80_04375, A0A5S3QCI4)
  1,6-anhydro-N-acetyl-beta-muramate + ATP + H2O = N-acetyl-D-muramate 6-phosphate + ADP + H(+) [RHEA:24952]
